A KEGG organism pathway
Organism: Thiocapsa bogorovii (Prokaryotes > Bacteria > other Gammaproteobacteria > Thiocapsa)
Projected from a reference pathway through KEGG orthologs, so not all of it need apply to this organism.

## Reactions
  trans-Cinnamate => cis-3-(3-Carboxyethenyl)-3,5-cyclohexadiene-1,2-diol. trans-Cinnamate + Oxygen + NADH + H+ <=> cis-3-(3-Carboxyethenyl)-3,5-cyclohexadiene-1,2-diol + NAD+ (R06783, EC 1.14.12.19). Catalysed by 3-phenylpropionate/trans-cinnamate dioxygenase ferredoxin component: LT988_18230.
  4-Hydroxy-2-oxopentanoate => Acetaldehyde. Acetaldehyde + Pyruvate <=> 4-Hydroxy-2-oxopentanoate (R00750, EC 4.1.3.39). Catalysed by 4-hydroxy 2-oxovalerate aldolase: LT988_17090.
  Phenylacetic acid => Phenylacetyl-CoA. ATP + Phenylacetic acid + CoA <=> AMP + Diphosphate + Phenylacetyl-CoA (R02539, EC 6.2.1.30). Catalysed by phenylacetate-CoA ligase: LT988_15500, LT988_15510.
  Phenylpropanoate => cis-3-(Carboxy-ethyl)-3,5-cyclo-hexadiene-1,2-diol. Phenylpropanoate + Oxygen + NADH + H+ <=> cis-3-(Carboxy-ethyl)-3,5-cyclo-hexadiene-1,2-diol + NAD+ (R06782, EC 1.14.12.19). Catalysed by 3-phenylpropionate/trans-cinnamate dioxygenase ferredoxin component: LT988_18230.
  Phenylacetyl-CoA => Phenylacetic acid. Phenylacetyl-CoA + H2O <=> Phenylacetic acid + CoA (R09840, EC 3.1.2.-). Catalysed by acyl-CoA thioesterase: LT988_11150.
  Phenylpyruvate <=> L-Phenylalanine. L-Phenylalanine + 2-Oxoglutarate <=> Phenylpyruvate + L-Glutamate (R00694, EC 2.6.1.1, 2.6.1.9). Catalysed by aspartate aminotransferase: LT988_09910; histidinol-phosphate aminotransferase: hisC (LT988_13940), hisC (LT988_20620).
  L-Phenylalanine => 2-Phenylacetamide. L-Phenylalanine + Oxygen <=> 2-Phenylacetamide + CO2 (R00698, EC 1.11.1.21). Catalysed by catalase-peroxidase: katG (LT988_00305).

Name of this pathway: Phenylalanine metabolism - Thiocapsa bogorovii
KEGG pathway tbog00360
Class: Metabolism > Amino acid metabolism
